DNA damage response > homologous recombination repair (HR) > Smc5-Smc6 complex > NSE5-NSE6 subcomplex > component NSE6/SNI1
Hordeum vulgare, MapMan bin assignment (PLAZA 5.0)

Identifier: 14.3.6.3.2
Parent bin: DNA damage response > homologous recombination repair (HR) > Smc5-Smc6 complex > NSE5-NSE6 subcomplex

Genes assigned to this bin (1):
- Horvu_MOREX_6H01G321000
